Pentose and glucuronate interconversion in Rothia koreensis

Class: Carbohydrate metabolism. Proteins placed by automatic annotation (unreviewed entries).

Member: glucuronate isomerase (EC 5.3.1.12). Genes: uxaC (GMA10_06670, A0A7K1LI97)
  D-glucuronate = D-fructuronate [RHEA:13049]
